MDP0000163095 targets
Malus domestica, PlantRegMap

Method: promoter scan with the factor's binding motif, no further support

Genes with the motif in their promoter (471):
MDP0000073670, MDP0000088953, MDP0000120231, MDP0000121454, MDP0000121657, MDP0000121729, MDP0000122078, MDP0000123299, MDP0000123745, MDP0000123797, MDP0000124771, MDP0000124985, MDP0000126616, MDP0000127450, MDP0000127988, MDP0000128008, MDP0000129393, MDP0000129644, MDP0000131550, MDP0000131570, MDP0000132261, MDP0000132348, MDP0000133159, MDP0000133198, MDP0000134397,
MDP0000134838, MDP0000135609, MDP0000135949, MDP0000136653, MDP0000137043, MDP0000137580, MDP0000137801, MDP0000138795, MDP0000138871, MDP0000139363, MDP0000139525, MDP0000141283, MDP0000142911, MDP0000143144, MDP0000143217, MDP0000143586, MDP0000144908, MDP0000145872, MDP0000145914, MDP0000146116, MDP0000146278, MDP0000146852, MDP0000147837, MDP0000148271, MDP0000149088,
MDP0000150345, MDP0000150498, MDP0000151679, MDP0000152391, MDP0000152599, MDP0000152721, MDP0000154790, MDP0000155249, MDP0000155965, MDP0000156410, MDP0000156523, MDP0000157152, MDP0000157401, MDP0000158057, MDP0000158128, MDP0000158756, MDP0000158959, MDP0000159780, MDP0000160044, MDP0000160174, MDP0000162619, MDP0000164577, MDP0000164657, MDP0000165159, MDP0000165867,
MDP0000166235, MDP0000166574, MDP0000167646, MDP0000168498, MDP0000169076, MDP0000169508, MDP0000170286, MDP0000172594, MDP0000173284, MDP0000174103, MDP0000174150, MDP0000174749, MDP0000174906, MDP0000175186, MDP0000175226, MDP0000176058, MDP0000176510, MDP0000176701, MDP0000176870, MDP0000178012, MDP0000178483, MDP0000178915, MDP0000179513, MDP0000180742, MDP0000182589,
MDP0000183060, MDP0000183513, MDP0000183611, MDP0000184598, MDP0000186303, MDP0000186907, MDP0000187147, MDP0000188616, MDP0000188674, MDP0000190316, MDP0000191019, MDP0000191455, MDP0000191469, MDP0000191616, MDP0000191661, MDP0000191749, MDP0000192468, MDP0000194027, MDP0000194903, MDP0000195147, MDP0000195397, MDP0000196475, MDP0000196504, MDP0000196867, MDP0000197135,
MDP0000197199, MDP0000197625, MDP0000197730, MDP0000197731, MDP0000198439, MDP0000199909, MDP0000201056, MDP0000201098, MDP0000203851, MDP0000203927, MDP0000204278, MDP0000204289, MDP0000206369, MDP0000206373, MDP0000206547, MDP0000207499, MDP0000207681, MDP0000209470, MDP0000211017, MDP0000211540, MDP0000211643, MDP0000212661, MDP0000213864, MDP0000214282, MDP0000215063,
MDP0000216450, MDP0000216469, MDP0000216583, MDP0000217007, MDP0000219283, MDP0000219292, MDP0000220135, MDP0000220265, MDP0000221911, MDP0000222437, MDP0000223255, MDP0000223847, MDP0000224535, MDP0000224661, MDP0000226223, MDP0000229259, MDP0000229518, MDP0000230054, MDP0000233012, MDP0000233354, MDP0000233401, MDP0000233919, MDP0000235700, MDP0000236236, MDP0000237293,
MDP0000237496, MDP0000238081, MDP0000238096, MDP0000239128, MDP0000239583, MDP0000240367, MDP0000240575, MDP0000240651, MDP0000241327, MDP0000241690, MDP0000241709, MDP0000242721, MDP0000243232, MDP0000244124, MDP0000244125, MDP0000244134, MDP0000245414, MDP0000245994, MDP0000248891, MDP0000249105, MDP0000249658, MDP0000249686, MDP0000250039, MDP0000250597, MDP0000251424,
MDP0000251747, MDP0000253113, MDP0000253503, MDP0000253618, MDP0000254024, MDP0000254122, MDP0000254135, MDP0000255061, MDP0000256347, MDP0000256351, MDP0000256567, MDP0000256786, MDP0000257608, MDP0000258117, MDP0000259712, MDP0000260195, MDP0000260251, MDP0000260790, MDP0000262773, MDP0000263445, MDP0000263630, MDP0000266094, MDP0000266198, MDP0000266267, MDP0000266900,
MDP0000266961, MDP0000267623, MDP0000267655, MDP0000268523, MDP0000269328, MDP0000269578, MDP0000270330, MDP0000270785, MDP0000271137, MDP0000272463, MDP0000272714, MDP0000274967, MDP0000276844, MDP0000276882, MDP0000277463, MDP0000277510, MDP0000278858, MDP0000280252, MDP0000280348, MDP0000280595, MDP0000280645, MDP0000280674, MDP0000283001, MDP0000284789, MDP0000285430,
MDP0000286389, MDP0000286857, MDP0000286994, MDP0000287423, MDP0000288778, MDP0000289795, MDP0000290801, MDP0000291907, MDP0000292836, MDP0000292954, MDP0000292965, MDP0000294068, MDP0000295898, MDP0000296063, MDP0000296334, MDP0000296432, MDP0000296454, MDP0000298932, MDP0000299333, MDP0000300503, MDP0000300519, MDP0000301546, MDP0000301756, MDP0000302379, MDP0000302671,
MDP0000304188, MDP0000304455, MDP0000305830, MDP0000307237, MDP0000308301, MDP0000308530, MDP0000309194, MDP0000309940, MDP0000310799, MDP0000311731, MDP0000312382, MDP0000312578, MDP0000313388, MDP0000313949, MDP0000315895, MDP0000316083, MDP0000316238, MDP0000316383, MDP0000317681, MDP0000317740, MDP0000317993, MDP0000319086, MDP0000319314, MDP0000319444, MDP0000319493,
MDP0000319795, MDP0000320306, MDP0000321577, MDP0000321704, MDP0000321946, MDP0000322466, MDP0000333422, MDP0000334224, MDP0000336843, MDP0000337205, MDP0000338065, MDP0000341855, MDP0000341885, MDP0000344312, MDP0000345456, MDP0000346094, MDP0000346808, MDP0000347520, MDP0000349279, MDP0000349941, MDP0000353998, MDP0000354172, MDP0000354557, MDP0000356203, MDP0000356827,
MDP0000357786, MDP0000358910, MDP0000359085, MDP0000359149, MDP0000359533, MDP0000361238, MDP0000364470, MDP0000364491, MDP0000368231, MDP0000371918, MDP0000375333, MDP0000380601, MDP0000400139, MDP0000411834, MDP0000411943, MDP0000413897, MDP0000417447, MDP0000424156, MDP0000425661, MDP0000428615, MDP0000432875, MDP0000438009, MDP0000438977, MDP0000439660, MDP0000444367,
MDP0000445373, MDP0000453068, MDP0000456855, MDP0000457153, MDP0000475945, MDP0000477364, MDP0000480467, MDP0000482585, MDP0000483875, MDP0000493838, MDP0000508676, MDP0000509364, MDP0000512061, MDP0000519967, MDP0000526036, MDP0000527973, MDP0000529852, MDP0000530457, MDP0000541757, MDP0000549038, MDP0000551760, MDP0000565027, MDP0000573228, MDP0000578585, MDP0000579198,
MDP0000580167, MDP0000598315, MDP0000599856, MDP0000601809, MDP0000605612, MDP0000606008, MDP0000606482, MDP0000609991, MDP0000610753, MDP0000613203, MDP0000613487, MDP0000619436, MDP0000621381, MDP0000627622, MDP0000638744, MDP0000641933, MDP0000642505, MDP0000646125, MDP0000652004, MDP0000654312, MDP0000656112, MDP0000659362, MDP0000666465, MDP0000667088, MDP0000669665,
MDP0000669824, MDP0000674125, MDP0000674793, MDP0000678574, MDP0000679722, MDP0000681201, MDP0000694615, MDP0000698693, MDP0000703468, MDP0000709054, MDP0000710422, MDP0000718778, MDP0000720171, MDP0000724859, MDP0000726143, MDP0000728433, MDP0000733336, MDP0000734582, MDP0000744944, MDP0000747687, MDP0000756505, MDP0000759873, MDP0000767216, MDP0000772835, MDP0000776146,
MDP0000780769, MDP0000783420, MDP0000788493, MDP0000790880, MDP0000793077, MDP0000794663, MDP0000799347, MDP0000800300, MDP0000807055, MDP0000814649, MDP0000821000, MDP0000832297, MDP0000832758, MDP0000833968, MDP0000837969, MDP0000844500, MDP0000846736, MDP0000848219, MDP0000849067, MDP0000852606, MDP0000853065, MDP0000864705, MDP0000871389, MDP0000872376, MDP0000874088,
MDP0000875888, MDP0000881537, MDP0000888529, MDP0000894015, MDP0000896053, MDP0000897255, MDP0000897417, MDP0000899100, MDP0000906082, MDP0000906581, MDP0000910032, MDP0000914447, MDP0000922555, MDP0000923811, MDP0000927262, MDP0000935925, MDP0000940828, MDP0000942416, MDP0000943585, MDP0000948690, MDP0000951644
